A KEGG organism pathway
Organism: Anaplasma marginale Florida (Prokaryotes > Bacteria > Alphaproteobacteria > Anaplasma)
Derived from the reference map by orthology, which does not show that the pathway is active here.

## Genes
* rrs (AMF_1059): 16S ribosomal RNA [K01977]
* rrl (AMF_1055): 23S ribosomal RNA [K01980]
* rrf (AMF_1058): 5S ribosomal RNA [K01985]
* rplA (AMF_191): large subunit ribosomal protein L1 [K02863]
* rplJ (AMF_192): large subunit ribosomal protein L10 [K02864]
* rplK (AMF_190): large subunit ribosomal protein L11 [K02867]
* rplM (AMF_779): large subunit ribosomal protein L13 [K02871]
* rplN (AMF_686): large subunit ribosomal protein L14 [K02874]
* rplO (AMF_678): large subunit ribosomal protein L15 [K02876]
* rplP (AMF_689): large subunit ribosomal protein L16 [K02878]
* rplQ (AMF_671): large subunit ribosomal protein L17 [K02879]
* rplR (AMF_680): large subunit ribosomal protein L18 [K02881]
* rplS (AMF_959): large subunit ribosomal protein L19 [K02884]
* rplB (AMF_693): large subunit ribosomal protein L2 [K02886]
* rplT (AMF_043): large subunit ribosomal protein L20 [K02887]
* rplU (AMF_447): large subunit ribosomal protein L21 [K02888]
* rplV (AMF_691): large subunit ribosomal protein L22 [K02890]
* rplW (AMF_694): large subunit ribosomal protein L23 [K02892]
* rplX (AMF_685): large subunit ribosomal protein L24 [K02895]
* rplY (AMF_1016): large subunit ribosomal protein L25 [K02897]
* rpmA (AMF_446): large subunit ribosomal protein L27 [K02899]
* rpmB (AMF_617): large subunit ribosomal protein L28 [K02902]
* rpmC (AMF_688): large subunit ribosomal protein L29 [K02904]
* rplC (AMF_696): large subunit ribosomal protein L3 [K02906]
* rpmE (AMF_076): large subunit ribosomal protein L31 [K02909]
* rpmF (AMF_1047): large subunit ribosomal protein L32 [K02911]
* rpmG (AMF_1036): large subunit ribosomal protein L33 [K02913]
* rpmH (AMF_1048): large subunit ribosomal protein L34 [K02914]
* rpmI (AMF_1033): large subunit ribosomal protein L35 [K02916]
* rpmJ (AMF_443): large subunit ribosomal protein L36 [K02919]
* rplD (AMF_695): large subunit ribosomal protein L4 [K02926]
* rplE (AMF_684): large subunit ribosomal protein L5 [K02931]
* rplF (AMF_681): large subunit ribosomal protein L6 [K02933]
* rplL (AMF_193): large subunit ribosomal protein L7/L12 [K02935]
* rplI (AMF_121): large subunit ribosomal protein L9 [K02939]
* rpsA (AMF_701): small subunit ribosomal protein S1 [K02945]
* rpsJ (AMF_697): small subunit ribosomal protein S10 [K02946]
* rpsK (AMF_673): small subunit ribosomal protein S11 [K02948]
* rpsL (AMF_182): small subunit ribosomal protein S12 [K02950]
* rpsM (AMF_675): small subunit ribosomal protein S13 [K02952]
* rpsN (AMF_683): small subunit ribosomal protein S14 [K02954]
* rpsO (AMF_390): small subunit ribosomal protein S15 [K02956]
* rpsP (AMF_037): small subunit ribosomal protein S16 [K02959]
* rpsQ (AMF_687): small subunit ribosomal protein S17 [K02961]
* rpsR (AMF_120): small subunit ribosomal protein S18 [K02963]
* rpsS (AMF_692): small subunit ribosomal protein S19 [K02965]
* rpsB (AMF_587): small subunit ribosomal protein S2 [K02967]
* rpsT (AMF_931): small subunit ribosomal protein S20 [K02968]
* rpsU (AMF_169): small subunit ribosomal protein S21 [K02970]
* rpsC (AMF_690): small subunit ribosomal protein S3 [K02982]
* rpsD (AMF_223): small subunit ribosomal protein S4 [K02986]
* rpsE (AMF_679): small subunit ribosomal protein S5 [K02988]
* rpsF (AMF_119): small subunit ribosomal protein S6 [K02990]
* rpsG (AMF_183): small subunit ribosomal protein S7 [K02992]
* rpsH (AMF_682): small subunit ribosomal protein S8 [K02994]
* rpsI (AMF_778): small subunit ribosomal protein S9 [K02996]

Name of this pathway: Ribosome - Anaplasma marginale Florida
KEGG pathway amf03010
Class: Genetic Information Processing > Translation
